Organism: Chitinophaga eiseniae. Proteins placed by automatic annotation (unreviewed entries).

Member: acyl phosphate:glycerol-3-phosphate acyltransferase (EC 2.3.1.275). Genes: plsY (SAMN04488128_101661, A0A1T4LIS5), plsY (HGH91_23810, A0A847SP68)
  an acyl phosphate + sn-glycerol 3-phosphate = a 1-acyl-sn-glycero-3-phosphate + phosphate [RHEA:34075]
Member: phosphate acyltransferase (EC 2.3.1.274). Genes: plsX (SAMN04488128_1011203, A0A1T4MPM7), plsX (HGH91_22105, A0A847SQT5)
  a fatty acyl-[ACP] + phosphate = an acyl phosphate + holo-[ACP] [RHEA:42292]

Pathway: phospholipid metabolism (lipid metabolism) in Chitinophaga eiseniae.
